Selenocysteinyl-tRNA(Sec) biosynthesis in Nitrobacter winogradskyi Nb-255

Class: Aminoacyl-tRNA biosynthesis. Proteins placed by automatic annotation (unreviewed entries).

Sub-pathway: L-seryl-tRNA(Sec) from L-serine and tRNA(Sec)
Step 1 of 1: serine--tRNA ligase (EC 6.1.1.11). Genes: serS (Nwi_1776, Q3SRQ4)
  tRNA(Sec) + L-serine + ATP = L-seryl-tRNA(Sec) + AMP + diphosphate + H(+) [RHEA:42580]
  tRNA(Ser) + L-serine + ATP = L-seryl-tRNA(Ser) + AMP + diphosphate + H(+) [RHEA:12292]
